Citrate cycle (TCA cycle) - Macrobrachium rosenbergii (giant freshwater prawn)
KEGG pathway mrj00020
Organism: Macrobrachium rosenbergii (giant freshwater prawn) (Eukaryotes > Animals > other Arthropods > Crustaceans)
Projected from a reference pathway through KEGG orthologs, so not all of it need apply to this organism.
Only part of this genome's gene assignments is listed here.
Class: Metabolism > Carbohydrate metabolism

[Citrate cycle (TCA cycle, Krebs cycle) (module M00009, complete in this genome)]
(1) Acetyl-CoA + Oxaloacetate <=> Citrate. Citrate + CoA <=> Acetyl-CoA + H2O + Oxaloacetate (R00351, EC 2.3.3.1). Catalysed by citrate synthase: kdn (136851271).
(2) Citrate <=> Isocitrate. Citrate <=> cis-Aconitate + H2O (R01325, EC 4.2.1.3). Catalysed by aconitate hydratase: 136835114, 136840819. Then: Isocitrate <=> cis-Aconitate + H2O (R01900, EC 4.2.1.3). Catalysed by aconitate hydratase: 136835114, 136840819. Alternatively: Citrate <=> Isocitrate (R01324, EC 4.2.1.3). Catalysed by aconitate hydratase: 136835114, 136840819.
(3) Isocitrate => 2-Oxoglutarate. Isocitrate + NADP+ <=> Oxalosuccinate + NADPH + H+ (R01899, EC 1.1.1.42). Catalysed by isocitrate dehydrogenase: Idh (136828442), 136852597. Then: Oxalosuccinate <=> 2-Oxoglutarate + CO2 (R00268, EC 1.1.1.42). Catalysed by isocitrate dehydrogenase: Idh, 136852597. Alternatively: Isocitrate + NADP+ <=> 2-Oxoglutarate + CO2 + NADPH + H+ (R00267, EC 1.1.1.42). Catalysed by isocitrate dehydrogenase: Idh, 136852597. Alternatively: Isocitrate + NAD+ <=> 2-Oxoglutarate + CO2 + NADH + H+ (R00709, EC 1.1.1.41). Catalysed by isocitrate dehydrogenase (NAD+): Idh3a (136836058), Idh3g (136850670), Idh3b (136853362).
(4) 2-Oxoglutarate + Enzyme N6-(lipoyl)lysine => [Dihydrolipoyllysine-residue succinyltransferase] S-succinyldihydrolipoyllysine. 2-Oxoglutarate + Thiamin diphosphate <=> 3-Carboxy-1-hydroxypropyl-ThPP + CO2 (R00621, EC 1.2.4.2). Catalysed by 2-oxoglutarate dehydrogenase E1 component: Nc73EF (136826886). Then: 3-Carboxy-1-hydroxypropyl-ThPP + Enzyme N6-(lipoyl)lysine <=> [Dihydrolipoyllysine-residue succinyltransferase] S-succinyldihydrolipoyllysine + Thiamin diphosphate (R03316, EC 1.2.4.2). Catalysed by 2-oxoglutarate dehydrogenase E1 component: Nc73EF. Alternatively: 2-Oxoglutarate + Enzyme N6-(lipoyl)lysine <=> [Dihydrolipoyllysine-residue succinyltransferase] S-succinyldihydrolipoyllysine + CO2 (R01700, EC 1.2.4.2). Catalysed by 2-oxoglutarate dehydrogenase E1 component: Nc73EF.
(5) [Dihydrolipoyllysine-residue succinyltransferase] S-succinyldihydrolipoyllysine <=> Succinyl-CoA + Enzyme N6-(dihydrolipoyl)lysine. Succinyl-CoA + Enzyme N6-(dihydrolipoyl)lysine <=> CoA + [Dihydrolipoyllysine-residue succinyltransferase] S-succinyldihydrolipoyllysine (R02570, EC 2.3.1.61). Catalysed by 2-oxoglutarate dehydrogenase E2 component (dihydrolipoamide succinyltransferase): 136849194.
(6) Enzyme N6-(dihydrolipoyl)lysine <=> Enzyme N6-(lipoyl)lysine. Enzyme N6-(dihydrolipoyl)lysine + NAD+ <=> Enzyme N6-(lipoyl)lysine + NADH + H+ (R07618, EC 1.8.1.4). Catalysed by dihydrolipoyl dehydrogenase: 136847264.
(7) Succinyl-CoA <=> Succinate. GTP + Succinate + CoA <=> GDP + Orthophosphate + Succinyl-CoA (R00432, EC 6.2.1.4). Catalysed by succinyl-CoA synthetase alpha subunit: Scsalpha1 (136854223); succinyl-CoA synthetase beta subunit: ScsbetaA (136840794), ScsbetaG (136850108). Alternatively: ITP + Succinate + CoA <=> IDP + Orthophosphate + Succinyl-CoA (R00727, EC 6.2.1.4). Catalysed by succinyl-CoA synthetase alpha subunit: Scsalpha1; succinyl-CoA synthetase beta subunit: ScsbetaA, ScsbetaG.
(8) Succinate <=> Fumarate. Quinone + Succinate <=> Hydroquinone + Fumarate (R02164, EC 1.3.5.1). Catalysed by succinate dehydrogenase (ubiquinone) flavoprotein subunit: SdhA (136850197); succinate dehydrogenase (ubiquinone) iron-sulfur subunit: SdhB (136830574); succinate dehydrogenase (ubiquinone) cytochrome b560 subunit: SdhC (136855851); succinate dehydrogenase (ubiquinone) membrane anchor subunit: SdhD (136840573).
(9) Fumarate <=> (S)-Malate. (S)-Malate <=> Fumarate + H2O (R01082, EC 4.2.1.2). Catalysed by fumarate hydratase, class II: 136845954.
(10) (S)-Malate <=> Oxaloacetate. (S)-Malate + NAD+ <=> Oxaloacetate + NADH + H+ (R00342, EC 1.1.1.37). Catalysed by malate dehydrogenase: Mdh1 (136830323); malate dehydrogenase: Mdh2 (136850554).

[Pyruvate oxidation, pyruvate => acetyl-CoA (module M00307, complete in this genome)]
(1) Pyruvate + Thiamin diphosphate => 2-(alpha-Hydroxyethyl)thiamine diphosphate. Pyruvate + Thiamin diphosphate <=> 2-(alpha-Hydroxyethyl)thiamine diphosphate + CO2 (R00014, EC 1.2.4.1). Catalysed by pyruvate dehydrogenase E1 component subunit alpha: 136831398; pyruvate dehydrogenase E1 component subunit beta: 136826881.
(2) 2-(alpha-Hydroxyethyl)thiamine diphosphate + Enzyme N6-(lipoyl)lysine <=> [Dihydrolipoyllysine-residue acetyltransferase] S-acetyldihydrolipoyllysine + Thiamin diphosphate (R03270, EC 1.2.4.1). Catalysed by pyruvate dehydrogenase E1 component subunit alpha: 136831398; pyruvate dehydrogenase E1 component subunit beta: 136826881.
(3) [Dihydrolipoyllysine-residue acetyltransferase] S-acetyldihydrolipoyllysine <=> Acetyl-CoA + Enzyme N6-(dihydrolipoyl)lysine. Acetyl-CoA + Enzyme N6-(dihydrolipoyl)lysine <=> CoA + [Dihydrolipoyllysine-residue acetyltransferase] S-acetyldihydrolipoyllysine (R02569, EC 2.3.1.12). Catalysed by pyruvate dehydrogenase E2 component (dihydrolipoyllysine-residue acetyltransferase): muc (136828694), 136846711.
* Alternative to steps 1-3: Pyruvate => Acetyl-CoA. Pyruvate + CoA + NAD+ <=> Acetyl-CoA + CO2 + NADH + H+ (R00209, EC 1.2.1.104). Catalysed by pyruvate dehydrogenase E1 component subunit alpha: 136831398; pyruvate dehydrogenase E1 component subunit beta: 136826881; dihydrolipoyl dehydrogenase: 136847264; pyruvate dehydrogenase E2 component (dihydrolipoyllysine-residue acetyltransferase): muc, 136846711.
(4) Enzyme N6-(dihydrolipoyl)lysine <=> Enzyme N6-(lipoyl)lysine. Reaction R07618 (136847264), as in step 6 of module M00009.

[Further reactions]
* Acetyl-CoA + Oxaloacetate <=> Citrate. ATP + Citrate + CoA <=> ADP + Orthophosphate + Acetyl-CoA + Oxaloacetate (R00352, EC 2.3.3.8). Catalysed by ATP citrate (pro-S)-lyase: ATPCL (136853062).
* Oxaloacetate => Phosphoenolpyruvate. GTP + Oxaloacetate <=> GDP + Phosphoenolpyruvate + CO2 (R00431, EC 4.1.1.32). Catalysed by phosphoenolpyruvate carboxykinase (GTP): 136830166, 136830169, 136830170, 136830173, 136832588.
* Oxaloacetate => Phosphoenolpyruvate. ITP + Oxaloacetate <=> IDP + Phosphoenolpyruvate + CO2 (R00726, EC 4.1.1.32). Catalysed by phosphoenolpyruvate carboxykinase (GTP): 136830166, 136830169, 136830170, 136830173, 136832588.
* Pyruvate => Oxaloacetate. ATP + Pyruvate + HCO3- <=> ADP + Orthophosphate + Oxaloacetate (R00344, EC 6.4.1.1). Catalysed by pyruvate carboxylase: PCB (136840699).

[Modules complete in this genome]
* Citrate cycle, first carbon oxidation, oxaloacetate => 2-oxoglutarate (M00010)
* Citrate cycle, second carbon oxidation, 2-oxoglutarate => oxaloacetate (M00011)
* Gluconeogenesis, oxaloacetate => fructose-6P (M00003)
* Citrate cycle (TCA cycle, Krebs cycle) (M00009)
* Pyruvate oxidation, pyruvate => acetyl-CoA (M00307)
